Organism: Arthrobacter terricola. Proteins placed by automatic annotation (unreviewed entries).

Sub-pathway: IMP from 5-formamido-1-(5-phospho-D-ribosyl)imidazole-4-carboxamide
Step 1 of 1: IMP cyclohydrolase (EC 3.5.4.10); phosphoribosylaminoimidazolecarboxamide formyltransferase (EC 2.1.2.3). Genes: purH (E1809_12125, A0A4R5KK95)
  IMP + H2O = 5-formamido-1-(5-phospho-D-ribosyl)imidazole-4-carboxamide [RHEA:18445]
  (6R)-10-formyltetrahydrofolate + 5-amino-1-(5-phospho-beta-D-ribosyl)imidazole-4-carboxamide = 5-formamido-1-(5-phospho-D-ribosyl)imidazole-4-carboxamide + (6S)-5,6,7,8-tetrahydrofolate [RHEA:22192]

Sub-pathway: N(1)-(5-phospho-D-ribosyl)glycinamide from 5-phospho-alpha-D-ribose 1-diphosphate
Step 1 of 2: amidophosphoribosyltransferase (EC 2.4.2.14). Genes: purF (E1809_07400, A0A4R5KQG7)
  5-phospho-beta-D-ribosylamine + L-glutamate + diphosphate = 5-phospho-alpha-D-ribose 1-diphosphate + L-glutamine + H2O [RHEA:14905]
Step 2 of 2: phosphoribosylamine--glycine ligase (EC 6.3.4.13). Genes: purD (E1809_15280, A0A4R5KF24)
  5-phospho-beta-D-ribosylamine + glycine + ATP = N(1)-(5-phospho-beta-D-ribosyl)glycinamide + ADP + phosphate + H(+) [RHEA:17453]

Sub-pathway: N(2)-formyl-N(1)-(5-phospho-D-ribosyl)glycinamide from N(1)-(5-phospho-D-ribosyl)glycinamide (10-formyl THF route)
Step 1 of 1: phosphoribosylglycinamide formyltransferase 1 (EC 2.1.2.2). Genes: purN (E1809_12140, A0A4R5KIG0)
  N(1)-(5-phospho-beta-D-ribosyl)glycinamide + (6R)-10-formyltetrahydrofolate = N(2)-formyl-N(1)-(5-phospho-beta-D-ribosyl)glycinamide + (6S)-5,6,7,8-tetrahydrofolate + H(+) [RHEA:15053]

Sub-pathway: 5-amino-1-(5-phospho-D-ribosyl)imidazole from N(2)-formyl-N(1)-(5-phospho-D-ribosyl)glycinamide
Step 1 of 2: phosphoribosylformylglycinamidine synthase (EC 6.3.5.3). Genes: purL (E1809_18375, A0A4R5KCK4), purS (E1809_18385, A0A4R5KDP0)
  N(2)-formyl-N(1)-(5-phospho-beta-D-ribosyl)glycinamide + L-glutamine + ATP + H2O = 2-formamido-N(1)-(5-O-phospho-beta-D-ribosyl)acetamidine + L-glutamate + ADP + phosphate + H(+) [RHEA:17129]
Step 1 of 2: phosphoribosylformylglycinamidine synthase (EC 6.3.5.3); glutaminase (EC 3.5.1.2). Genes: purQ (E1809_18380, A0A4R5KAR9)
  N(2)-formyl-N(1)-(5-phospho-beta-D-ribosyl)glycinamide + L-glutamine + ATP + H2O = 2-formamido-N(1)-(5-O-phospho-beta-D-ribosyl)acetamidine + L-glutamate + ADP + phosphate + H(+) [RHEA:17129]
  L-glutamine + H2O = L-glutamate + NH4(+) [RHEA:15889]
Step 2 of 2: phosphoribosylformylglycinamidine cyclo-ligase (EC 6.3.3.1). Genes: purM (E1809_07395, A0A4R5KS43)
  2-formamido-N(1)-(5-O-phospho-beta-D-ribosyl)acetamidine + ATP = 5-amino-1-(5-phospho-beta-D-ribosyl)imidazole + ADP + phosphate + H(+) [RHEA:23032]

Sub-pathway: 5-amino-1-(5-phospho-D-ribosyl)imidazole-4-carboxylate from 5-amino-1-(5-phospho-D-ribosyl)imidazole (N5-CAIR route)
Step 1 of 2: 5-(carboxyamino)imidazole ribonucleotide synthase (EC 6.3.4.18). Genes: purK (E1809_10080, A0A4R5KLI4)
  5-amino-1-(5-phospho-beta-D-ribosyl)imidazole + hydrogencarbonate + ATP = 5-carboxyamino-1-(5-phospho-D-ribosyl)imidazole + ADP + phosphate + 2 H(+) [RHEA:19317]
Step 2 of 2: 5-(carboxyamino)imidazole ribonucleotide mutase (EC 5.4.99.18). Genes: purE (E1809_10085, A0A4V6PIH2)
  5-carboxyamino-1-(5-phospho-D-ribosyl)imidazole + H(+) = 5-amino-1-(5-phospho-D-ribosyl)imidazole-4-carboxylate [RHEA:13193]

Sub-pathway: 5-amino-1-(5-phospho-D-ribosyl)imidazole-4-carboxamide from 5-amino-1-(5-phospho-D-ribosyl)imidazole-4-carboxylate
Step 1 of 2: phosphoribosylaminoimidazolesuccinocarboxamide synthase (EC 6.3.2.6). Genes: purC (E1809_15275, A0A4R5KIB8)
  5-amino-1-(5-phospho-D-ribosyl)imidazole-4-carboxylate + L-aspartate + ATP = (2S)-2-[5-amino-1-(5-phospho-beta-D-ribosyl)imidazole-4-carboxamido]succinate + ADP + phosphate + 2 H(+) [RHEA:22628]
Step 2 of 2: adenylosuccinate lyase (EC 4.3.2.2). Genes: purB (E1809_23920, A0A4V2ZRQ3)
  N(6)-(1,2-dicarboxyethyl)-AMP = fumarate + AMP [RHEA:16853]
  (2S)-2-[5-amino-1-(5-phospho-beta-D-ribosyl)imidazole-4-carboxamido]succinate = 5-amino-1-(5-phospho-beta-D-ribosyl)imidazole-4-carboxamide + fumarate [RHEA:23920]

Sub-pathway: formate from 10-formyl-5,6,7,8-tetrahydrofolate
Step 1 of 1: formyltetrahydrofolate deformylase (EC 3.5.1.10). Genes: purU (E1809_23490, A0A4R5K6C3), purU (E1809_23550, A0A4R5K7E9), purU (E1809_10450, A0A4R5KNL5)
  (6R)-10-formyltetrahydrofolate + H2O = (6S)-5,6,7,8-tetrahydrofolate + formate + H(+) [RHEA:19833]

Pathway: IMP biosynthesis via de novo pathway (purine metabolism) in Arthrobacter terricola.
